Pentose and glucuronate interconversions in Haematobacter massiliensis CCUG 47968
Subsystem of EMBL GEMs Haematobacter massiliensis CCUG 47968, a genome-scale metabolic model of Haematobacter massiliensis CCUG 47968. It holds 3 reactions and 2 genes.
The model file names no subsystems; reactions are grouped by the subsystem or pathway that their identifiers have in BiGG, VMH, KEGG or MetaCyc, so a group may be only a fragment of its pathway.

1. Ribitol transport in via proton symporter (Rbtt2)
   H+ [extracellular space] + Ribitol [extracellular space] → H+ [cytosol] + Ribitol [cytosol]

2. Ribitol dehydrogenase (RBTDG), EC 1.1.1.56
   NAD+ + Ribitol ⇌ H+ + NADH + D-Ribulose  (cytosol)
   Genes: WP_035709844.1

3. RBK Dr (RBK_Dr), EC 2.7.1.16, 2.7.1.47
   ATP + D-Ribulose → ADP + H+ + D-Ribulose 5-phosphate  (cytosol)
   Genes: WP_035709842.1